Organism: Myroides guanonis. Proteins placed by automatic annotation (unreviewed entries).

Sub-pathway: UMP from uridine
Step 1 of 1: uridine/cytidine kinase (EC 2.7.1.48). Genes: SAMN04487893_10318 (A0A1I3NA81)
  uridine + ATP = UMP + ADP + H(+) [RHEA:16825]
  cytidine + ATP = CMP + ADP + H(+) [RHEA:24674]

Pathway: UMP biosynthesis via salvage pathway (pyrimidine metabolism) in Myroides guanonis.
